Organism: Strongyloides ratti. Proteins placed by automatic annotation (unreviewed entries).

Sub-pathway: dUMP from dCTP (dUTP route)
Step 2 of 2: dUTP diphosphatase (EC 3.6.1.23). Genes: SRAE_1000061300 (A0A090KXU8)
  dUTP + H2O = dUMP + diphosphate + H(+) [RHEA:10248]

Pathway: dUMP biosynthesis (pyrimidine metabolism) in Strongyloides ratti.
